Organism: Homo sapiens

Predicted complexes listed under this subunit:
- [this subunit], ESRP1 [hu.MAP2, hu.MAP3]

Subunit: PNMT